Pathway: Fat digestion and absorption - Bubalus kerabau (carabao)
KEGG pathway bke04975
Organism: Bubalus kerabau (carabao) (Eukaryotes > Animals > Mammals > Artiodactyla)
Derived from the reference map by orthology, which does not show that the pathway is active here.
Only part of this genome's gene assignments is listed here.
Class: Organismal Systems > Digestive system

Fat is an important energy source from food. More than 95% of dietary fat is long-chain triacylglycerols (TAG), the remaining being phospholipids (4.5%) and sterols. In the small intestine lumen, dietary TAG is hydrolyzed to fatty acids (FA) and monoacylglycerols (MAG) by pancreatic lipase. These products are then emulsified with the help of phospholipids (PL) and bile acids (BA) present in bile to form micelles. Free FAs and MAGs are taken up by the enterocyte where they are rapidly resynthesized in endoplasmic reticulum (ER) to form TAG. PLs from the diet as well as bile - mainly LPA - too are absorbed by the enterocyte and are acylated to form phosphatidic acid (PA), which is also converted into TAG. Absorbed cholesterol (CL) is acylated to cholesterol esters (CE). Within the ER, TAG joins CE and apolipoprotein B (ApoB) to form chylomicrons that enter circulation through the lymph.

Interactions and regulation (reference wiring, genes placed by orthology):
  FABP2 binds Fatty acid.

Genes:
  ACAT2 (129620227): acetyl-CoA C-acetyltransferase [K00626; EC 2.3.1.9]
  ACAT1 (129628376): acetyl-CoA C-acetyltransferase [K00626; EC 2.3.1.9]
  PLA2G12B (129619982): secretory phospholipase A2 [K01047; EC 3.1.1.4]
  PLA2G1B (129630095): secretory phospholipase A2 [K01047; EC 3.1.1.4]
  PLA2G3 (129630413): secretory phospholipase A2 [K01047; EC 3.1.1.4]
  PLA2G2D (129647368): secretory phospholipase A2 [K01047; EC 3.1.1.4]
  129647369: secretory phospholipase A2 [K01047; EC 3.1.1.4]
  PLA2G2F (129647960): secretory phospholipase A2 [K01047; EC 3.1.1.4]
  PLA2G5 (129647962): secretory phospholipase A2 [K01047; EC 3.1.1.4]
  129647963: secretory phospholipase A2 [K01047; EC 3.1.1.4]
  129647964: secretory phospholipase A2 [K01047; EC 3.1.1.4]
  PLA2G2A (129647965): secretory phospholipase A2 [K01047; EC 3.1.1.4]
  129647966: secretory phospholipase A2 [K01047; EC 3.1.1.4]
  PLA2G2E (129647967): secretory phospholipase A2 [K01047; EC 3.1.1.4]
  PLA2G12A (129657603): secretory phospholipase A2 [K01047; EC 3.1.1.4]
  PLPP2 (129631493): phospholipid phosphatase [K01080; EC 3.1.3.4, 3.1.3.113, 3.1.3.114, 3.1.3.115]
  PLPP1 (129633314): phospholipid phosphatase [K01080; EC 3.1.3.4, 3.1.3.113, 3.1.3.114, 3.1.3.115]
  PLPP3 (129655405): phospholipid phosphatase [K01080; EC 3.1.3.4, 3.1.3.113, 3.1.3.114, 3.1.3.115]
  ABCA1 (129650580): ATP-binding cassette, subfamily A (ABC1), member 1 [K05641]
  ABCG5 (129622989): ATP-binding cassette, subfamily G (WHITE), member 5 (sterolin 1) [K05683]
  ABCG8 (129622990): ATP-binding cassette, subfamily G (WHITE), member 8 (sterolin 2) [K05684]
  SLC27A4 (129622621): solute carrier family 27 (fatty acid transporter), member 1/4 [K08745; EC 6.2.1.-]
  SLC27A1 (129623792): solute carrier family 27 (fatty acid transporter), member 1/4 [K08745; EC 6.2.1.-]
  FABP2 (129657672): fatty acid-binding protein 2, intestinal [K08751]
  129628040: apolipoprotein A-I [K08757]
  APOA4 (129628140): apolipoprotein A-IV [K08760]
  DGAT1 (129626480): diacylglycerol O-acyltransferase 1 [K11155; EC 2.3.1.20, 2.3.1.75, 2.3.1.76]
  DGAT2 (129629222): diacylglycerol O-acyltransferase 2 [K11160; EC 2.3.1.20, 2.3.1.75]
  CEL (129622636): bile salt-stimulated lipase [K12298; EC 3.1.1.3, 3.1.1.13]
  AGPAT2 (129623722): lysophosphatidate acyltransferase [K13509; EC 2.3.1.51]
  AGPAT1 (129645780): lysophosphatidate acyltransferase [K13509; EC 2.3.1.51]
  SCARB1 (129629853): scavenger receptor class B, member 1 [K13885]
  PNLIP (129636504): pancreatic triacylglycerol lipase [K14073; EC 3.1.1.3]
  PNLIPRP1 (129636505): pancreatic lipase-related protein 1 [K14074; EC 3.1.1.3]
  129636613: pancreatic lipase-related protein 2 [K14075; EC 3.1.1.3]
  GOT2 (129630956): aspartate aminotransferase, mitochondrial [K14455; EC 2.6.1.1]
  CLPS (129645992): colipase [K14460]
  APOB (129623842): apolipoprotein B [K14462]
